Polyketide sugar unit biosynthesis - Brachybacterium sp. SGAir0954
KEGG pathway brr00523
Organism: Brachybacterium sp. SGAir0954 (Prokaryotes > Bacteria > Actinomycetota > Brachybacterium)
The steps and any description are KEGG's general ones. This genome's genes are matched to them by orthology.
Class: Metabolism > Metabolism of terpenoids and polyketides

[dTDP-L-Rha biosynthesis, Glc-1P => dTDP-L-Rha (module M00793, complete in this genome)]
1. D-Glucose 1-phosphate => dTDP-glucose. dTTP + D-Glucose 1-phosphate <=> Diphosphate + dTDP-glucose (R02328, EC 2.7.7.24). Catalysed by glucose-1-phosphate thymidylyltransferase: rfbA (C1N80_04760), C1N80_01270.
2. dTDP-glucose => dTDP-4-oxo-6-deoxy-D-glucose. dTDP-glucose <=> dTDP-4-oxo-6-deoxy-D-glucose + H2O (R06513, EC 4.2.1.46). Catalysed by dTDP-glucose 4,6-dehydratase: rfbB (C1N80_04765).
3. dTDP-4-oxo-6-deoxy-D-glucose <=> dTDP-4-dehydro-beta-L-rhamnose (R06514, EC 5.1.3.13). Catalysed by dTDP-4-dehydrorhamnose 3,5-epimerase/reductase: C1N80_04770.
4. dTDP-4-dehydro-beta-L-rhamnose => dTDP-L-rhamnose. dTDP-L-rhamnose + NADP+ <=> dTDP-4-dehydro-beta-L-rhamnose + NADPH + H+ (R02777, EC 1.1.1.133). Catalysed by dTDP-4-dehydrorhamnose 3,5-epimerase/reductase: C1N80_04770.

[Compounds on the reference map, across all species]
D-Glucose 1-phosphate; dTDP-4-dehydro-beta-L-rhamnose; dTDP-glucose; dTDP-6-deoxy-beta-L-talose; dTDP-L-rhamnose; dTDP-4-amino-4,6-dideoxy-D-glucose; dTDP-D-glucuronate; dTDP-3,4-dioxo-2,6-dideoxy-D-glucose; dTDP-D-fucose; dTDP-4-dimethylamino-4,6-dideoxy-5-C-methyl-D-allose; dTDP-4-oxo-5-C-methyl-L-rhamnose; dTDP-4-amino-4,6-dideoxy-5-C-methyl-D-allose; dTDP-4-oxo-6-deoxy-D-glucose; dTDP-3-oxo-6-deoxy-D-glucose; dTDP-3-oxo-4,6-dideoxy-D-glucose; dTDP-3-amino-3,4,6-trideoxy-D-glucose; dTDP-D-desosamine; dTDP-6-deoxy-D-allose; dTDP-3-methyl-4-oxo-2,6-dideoxy-L-allose; dTDP-L-mycarose; Maltol; dTDP-L-megosamine; dTDP-L-olivose; dTDP-L-oleandrose; dTDP-4-oxo-2,6-dideoxy-D-glucose; dTDP-3-amino-3,6-dideoxy-D-glucose; dTDP-4-oxo-6-deoxy-D-allose; dTDP-4-oxo-2,6-dideoxy-L-mannose; dTDP-4-oxo-2,6-dideoxy-D-allose; dTDP-D-mycaminose; dTDP-3-amino-2,3,6-trideoxy-4-keto-D-glucose; dTDP-5-dimethyl-L-lyxose; dTDP-3-oxo-2,6-dideoxy-D-glucose; dTDP-2,6-dideoxy-D-kanosamine; dTDP-D-angolosamine; dTDP-4-oxo-2,3,6-trideoxy-D-glucose; dTDP-4-amino-2,3,4,6-tetradeoxy-D-glucose; dTDP-D-forosamine; dTDP-3-methyl-4-oxo-2,6-dideoxy-D-glucose; dTDP-3-amino-3,6-dideoxy-alpha-D-galactopyranose; dTDP-3-dimethylamino-3,6-dideoxy-alpha-D-galactopyranose; dTDP-3-dehydro-6-deoxy-alpha-D-galactopyranose; dTDP-3-acetamido-3,6-dideoxy-alpha-D-galactopyranose; dTDP-alpha-D-fucofuranose; dTDP-3-O-methyl-4-oxo-2,6-dideoxy-L-mannose; dTDP-3-N,N-dimethylamino-2,3,6-trideoxy-4-keto-D-glucose; dTDP-3-N,N-dimethylamino-4-oxo-2,3,6-trideoxy-L-allose; dTDP-4-hydroxyamino-4,6-dideoxy-alpha-D-glucose; dTDP-4-deoxy-4-thio-alpha-D-digitoxose; dTDP-3-O-methyl-beta-L-rhamnose; dTDP-4-oxo-alpha-D-xylose; dTDP-4-oxo-2-deoxy-alpha-D-pentos-2-ene; dTDP-4-oxo-2-deoxy-beta-L-xylose; dTDP-4-amino-2,4-dideoxy-beta-L-xylose; dTDP-4-methylamino-2,4-dideoxy-beta-L-xylose; dTDP-4-ethylamino-3-O-methyl-2,4-dideoxy-L-threo-pentopyranose; dTDP-3-methyl-4-oxo-alpha-D-ribopyranose; dTDP-madurosamine

[Modules complete in this genome]
  dTDP-L-Rha biosynthesis, Glc-1P => dTDP-L-Rha (M00793)

[Related pathways]
  Novobiocin biosynthesis; Amino sugar and nucleotide sugar metabolism; Streptomycin biosynthesis
